Disease: normocytic anemia
Species: Mus musculus
Database: Rat Genome Database disease ontology annotations
Description: An anemia that is characterized by circulating red blood cells that are the same size and have a normal red color and a mean corpuscular volume (MCV) between 80 and 100 fL.
Identifier: DOID:720
Synonyms: Normocytic normochromic anemia
Parent terms: is a anemia
Child terms with annotated genes: aplastic anemia (137); hemolytic anemia (272)
Further genes annotated only to more specific terms: 378
Evidence codes: ISO sequence orthology

Genes annotated directly (9):
- Camk2d (calcium/calmodulin-dependent protein kinase II, delta): ISO from ClinVar PMID:25741868
- F10 (coagulation factor X): ISO from ClinVar PMID:12028042
- Dnajc21 (DnaJ heat shock protein family (Hsp40) member C21): ISO from ClinVar PMID:25741868
- Nt5c3 (5'-nucleotidase, cytosolic III): ISO from ClinVar PMID:25741868
- G6pdx (glucose-6-phosphate dehydrogenase X-linked): ISO from ClinVar PMID:10571945
- Tert (telomerase reverse transcriptase): ISO from ClinVar PMID:17785587
- Scn5a (sodium channel, voltage-gated, type V, alpha): ISO from ClinVar PMID:17905336
- Dock8 (dedicator of cytokinesis 8): ISO from ClinVar PMID:25167861
- Hepacam (hepatocyte cell adhesion molecule): ISO from ClinVar PMID:25741868
